Organism: Calamus simplicifolius
Source: MapMan bin assignment (PLAZA 5.0)

Genes assigned to this bin (1):
- CALSI_Maker00040803

MapMan bin: Chromatin organisation > DNA methylation > RNA-directed DNA methylation (RdDM) pathway > DNA methylation accessory complex (DDR) > component DRD1
Identifier: 12.5.1.14.1
Parent bin: Chromatin organisation > DNA methylation > RNA-directed DNA methylation (RdDM) pathway > DNA methylation accessory complex (DDR)
